EMBL GEMs Thioalkalivibrio sulfidiphilus HL EbGr7 HL EbGR7: genome-scale metabolic model of Thioalkalivibrio sulfidiphilus HL EbGr7 HL EbGR7
Built automatically with CarveMe from the RefSeq genome (Machado et al. 2018, PMID 30192979).

The model has 1519 reactions, 1160 metabolites and 673 genes. Metabolites by compartment: cytosol 744, periplasm 235, extracellular space 181.
The model file names no subsystems; reactions are grouped by the subsystem or pathway that their identifiers have in BiGG, VMH, KEGG or MetaCyc, so a group may be only a fragment of its pathway.

Subsystems (reactions, genes):
- Exchange and demand reactions: 178, 0
- Transport, Outer Membrane Porin: 144, 6
- Glycerophospholipid metabolism: 135, 21
- Cofactor and Prosthetic Group Biosynthesis: 127, 117
- Transport, Inner Membrane: 112, 37
- Cell Envelope Biosynthesis: 103, 38
- Nucleotide Salvage Pathway: 77, 51
- Alternate Carbon Metabolism: 50, 48
- Transport: 36, 30
- Membrane Lipid Metabolism: 36, 16
- Inorganic Ion Transport and Metabolism: 31, 21
- Transport, Outer Membrane: 26, 11
- Arginine and proline metabolism: 25, 25
- Murein Recycling: 25, 19
- Transport, extracellular: 24, 17
- Glycolysis / Gluconeogenesis: 22, 29
- Purine and Pyrimidine Biosynthesis: 21, 23
- Tyrosine, Tryptophan, and Phenylalanine Metabolism: 21, 22
- Lipopolysaccharide Biosynthesis / Recycling: 19, 15
- Lysine metabolism: 16, 6
- Oxidative Phosphorylation: 16, 26
- Valine, leucine, and isoleucine metabolism: 15, 12
- Cysteine Metabolism: 12, 17
- Threonine and Lysine Metabolism: 12, 11
- Histidine metabolism: 11, 12
- Folate Metabolism: 11, 9
- Murein Biosynthesis: 11, 7
- PHAs Metabolism: 10, 1
- Citric Acid Cycle: 10, 13
- Methionine Metabolism: 10, 10
- Pentose phosphate pathway: 9, 7
- Nitrogen metabolism: 8, 5
- Fatty Acid Metabolism: 8, 1
- Glycine and Serine Metabolism: 7, 10
- Anaplerotic Reactions: 7, 8
- Nucleotides and nucleic acids: 6, 2
- Reactions with no subsystem: 6, 5
- Alanine and Aspartate Metabolism: 6, 8
- TCA cycle: 5, 5
- Glutamate metabolism: 5, 9
- Vitamins and Cofactor Biosynthesis: 5, 3
- NAD Metabolism: 5, 5
- Pyruvate metabolism: 4, 4
- Amino Acid Metabolism: 4, 4
- Methylglyoxal Metabolism: 4, 5
- Butanoate metabolism: 3, 2
- Aromatic Compound degradation: 3, 1
- Folate biosynthesis: 3, 1
- Valine, leucine and isoleucine degradation: 3, 2
- Glycine, serine, alanine, and threonine metabolism: 3, 2
- Amino acids and related molecules: 3, 1
- Nucleotides: 2, 2
- Purine synthesis: 2, 1
- Other Amino Acid Metabolism: 2, 2
- Transport, ABC system: 2, 5
- Purine metabolism: 2, 1
- Pyrimidine catabolism: 2, 1
- Riboflavin metabolism: 2, 2
- Galactose metabolism: 2, 0
- Glyoxylate Metabolism: 2, 1
- Biomass and maintenance functions: 2, 4
- Gluconeogenesis: 2, 3
- Respiration: 2, 2
- Benzoate degradation: 1, 1
- Aminosugars metabolism: 1, 0
- Carbohydrate Metabolism: 1, 0
- Lipids: 1, 0
- Propanoate metabolism: 1, 1
- Nucleotide Metabolism: 1, 1
- Transport of unknown mechanism: 1, 0
- Coenzymes and prosthetic groups: 1, 1
- Purine metabolism (De novo): 1, 2
- Stickland Reaction: 1, 1
- Glycerolipid metabolism: 1, 1
- Ubiquinone Biosynthesis: 1, 1
- Cellulose Metabolism: 1, 0
- Alternate Carbon and Nitrogen source, Amines and Polyamines Metabolism: 1, 0
- Pyrimidine metabolism: 1, 1
- Phenylacetyl-CoA pathway: 1, 0
- Fatty acid activation: 1, 1
- Fructose and mannose metabolism: 1, 0
- Membrane Metabolism: 1, 0
- Glyoxylate and dicarboxylate metabolism: 1, 4
- Channel-type facilitator: 1, 6
- Polyprenyl Metabolism: 1, 1
- Terpenoid backbone biosynthesis: 1, 1
- Photosynthesis: 1, 1
- Energy Metabolism: 1, 1
- Nicotinate and nicotinamide metabolism: 1, 1
- Other: 1, 0
- Glutathione metabolism: 1, 1
- Aromatic Acid Breakdown: 1, 2
- Phenylalanine metabolism: 1, 0
- Calvin cycle/Pentose phosphate pathway: 1, 0
- Alternate Carbon source: 1, 0
- Carbon fixation: 1, 2
- Pentose and glucuronate interconversions: 1, 0
- Central Metabolism: 1, 2
- Glycine, serine and threonine metabolism: 1, 1
- Glycogen and sucrose metabolism: 1, 1
- Alanine, aspartate and glutamate metabolism: 1, 0
- FUM transport: 1, 0
- Cofactor and Prosthetic Group Metabolism: 1, 3
- Sulfur metabolism: 1, 0
- UREA CYCLE: 1, 7

Biomass reaction Biomass reaction: 0.000215957 10-Formyltetrahydrofolate + 0.497466 L-Alanine + 0.000215957 S-Adenosyl-L-methionine + 0.286451 L-Arginine + 0.233442 L-Asparagine + 0.233442 L-Aspartate + 52.4155 ATP + 0.00504062 Calcium + 0.00504062 Chloride + 0.000557809 Coenzyme A + 9.68419e-05 Co2+ + 0.129292 CTP + 0.000686609 Cu2+ + 0.0886878 L-Cysteine + 0.0253397 DATP + 0.0261638 DCTP + 0.0261638 DGTP + 0.0253397 DTTP + 0.000215957 Flavin adenine dinucleotide oxidized + 0.00650293 Fe2+ + 0.00756142 Fe3+ + 0.254849 L-Glutamine + 0.254849 L-Glutamate + 0.59329 Glycine + 0.208303 GTP + 47.0666 H2O + 0.0917461 L-Histidine + 0.281354 L-Isoleucine + 0.189029 Potassium + 0.436303 L-Leucine + 0.332324 L-Lysine + 0.148832 L-Methionine + 0.00840103 Magnesium + 0.000215957 5,10-Methylenetetrahydrofolate + 0.000669178 Mn2+ + 9.68419e-05 Menaquinol 8 + 0.00177318 Nicotinamide adenine dinucleotide + 0.000432883 Nicotinamide adenine dinucleotide phosphate + 0.179414 L-Phenylalanine + 0.214074 L-Proline + 0.000215957 Pyridoxal 5'-phosphate + 0.000215957 Riboflavin + 0.208977 L-Serine + 0.004201 Sulfate + 0.000215957 5,6,7,8-Tetrahydrofolate + 0.000215957 Thiamine diphosphate + 0.245675 L-Threonine + 0.0550478 L-Tryptophan + 0.133541 L-Tyrosine + 0.0968419 Undecaprenyl-diphospho-N-acetylmuramoyl-(N-acetylglucosamine)-L-ala-D-glu-meso-2,6-diaminopimeloyl-D-ala-D-ala + 0.139553 UTP + 0.409798 L-Valine + 0.000330231 Zinc => 52.2462 ADP + 52.2462 H+ + 52.242 Phosphate + 0.749462 Diphosphate